Pathway: Lipoic acid metabolism - Salinicoccus halodurans
KEGG pathway shv00785
Organism: Salinicoccus halodurans (Prokaryotes > Bacteria > Bacilli > Salinicoccus)
Genes are placed on KEGG's reference pathway by orthology. The organism may not use every step.
Class: Metabolism > Metabolism of cofactors and vitamins

Pyruvate oxidation, pyruvate => acetyl-CoA (module M00307, complete in this genome)
1) Pyruvate + Thiamin diphosphate => 2-(alpha-Hydroxyethyl)thiamine diphosphate. Pyruvate + Thiamin diphosphate <=> 2-(alpha-Hydroxyethyl)thiamine diphosphate + CO2 (R00014, EC 1.2.4.1). Catalysed by pyruvate dehydrogenase E1 component subunit alpha: AAT16_05145; pyruvate dehydrogenase E1 component subunit beta: AAT16_05150.
2) 2-(alpha-Hydroxyethyl)thiamine diphosphate + Enzyme N6-(lipoyl)lysine <=> [Dihydrolipoyllysine-residue acetyltransferase] S-acetyldihydrolipoyllysine + Thiamin diphosphate (R03270, EC 1.2.4.1). Catalysed by pyruvate dehydrogenase E1 component subunit alpha: AAT16_05145; pyruvate dehydrogenase E1 component subunit beta: AAT16_05150.
3) [Dihydrolipoyllysine-residue acetyltransferase] S-acetyldihydrolipoyllysine => Acetyl-CoA + Enzyme N6-(dihydrolipoyl)lysine. Acetyl-CoA + Enzyme N6-(dihydrolipoyl)lysine <=> CoA + [Dihydrolipoyllysine-residue acetyltransferase] S-acetyldihydrolipoyllysine (R02569, EC 2.3.1.12). Catalysed by pyruvate dehydrogenase E2 component (dihydrolipoyllysine-residue acetyltransferase): AAT16_05155.
  Alternative to steps 1-3: Pyruvate => Acetyl-CoA. Pyruvate + CoA + NAD+ <=> Acetyl-CoA + CO2 + NADH + H+ (R00209, EC 1.2.1.104). Catalysed by pyruvate dehydrogenase E1 component subunit alpha: AAT16_05145; pyruvate dehydrogenase E1 component subunit beta: AAT16_05150; dihydrolipoyl dehydrogenase: AAT16_05160, AAT16_07235; pyruvate dehydrogenase E2 component (dihydrolipoyllysine-residue acetyltransferase): AAT16_05155.
4) Enzyme N6-(dihydrolipoyl)lysine <=> Enzyme N6-(lipoyl)lysine. Enzyme N6-(dihydrolipoyl)lysine + NAD+ <=> Enzyme N6-(lipoyl)lysine + NADH + H+ (R07618, EC 1.8.1.4). Catalysed by dihydrolipoyl dehydrogenase: AAT16_05160, AAT16_07235.

Glycine cleavage system (module M00621, complete in this genome)
1) Glycine + Lipoylprotein <=> [Protein]-S8-aminomethyldihydrolipoyllysine + CO2 (R03425, EC 1.4.4.2). Catalysed by glycine cleavage system P protein (glycine dehydrogenase) subunit 1: AAT16_07110; glycine cleavage system P protein (glycine dehydrogenase) subunit 2: AAT16_07115.
2) [Protein]-S8-aminomethyldihydrolipoyllysine + Tetrahydrofolate <=> Dihydrolipoylprotein + 5,10-Methylenetetrahydrofolate + Ammonia (R04125, EC 2.1.2.10). Catalysed by glycine cleavage system T protein (aminomethyltransferase): AAT16_07105.
3) Dihydrolipoylprotein <=> Lipoylprotein. Dihydrolipoylprotein + NAD+ <=> Lipoylprotein + NADH + H+ (R03815, EC 1.8.1.4). Catalysed by dihydrolipoyl dehydrogenase: AAT16_05160, AAT16_07235.
4) From the substrate of step 2: Glycine + Tetrahydrofolate => Ammonia + 5,10-Methylenetetrahydrofolate. Glycine + Tetrahydrofolate + NAD+ <=> 5,10-Methylenetetrahydrofolate + Ammonia + CO2 + NADH + H+ (R01221, EC 1.4.1.27). Catalysed by glycine cleavage system P protein (glycine dehydrogenase) subunit 1: AAT16_07110; glycine cleavage system P protein (glycine dehydrogenase) subunit 2: AAT16_07115; dihydrolipoyl dehydrogenase: AAT16_05160, AAT16_07235; glycine cleavage system T protein (aminomethyltransferase): AAT16_07105; glycine cleavage system H protein: AAT16_02840.

Lipoic acid biosynthesis, animals and bacteria, octanoyl-ACP => dihydrolipoyl-H => dihydrolipoyl-E2 (module M00883, complete in this genome)
1) Octanoyl-[acp] => [Glycine cleavage system H]-N6-octanoyl-L-lysine. Octanoyl-[acp] + Glycine cleavage system H <=> [Glycine cleavage system H]-N6-octanoyl-L-lysine + Acyl-carrier protein (R12428, EC 2.3.1.181). Catalysed by lipoyl(octanoyl) transferase: AAT16_07125.
2) [Glycine cleavage system H]-N6-octanoyl-L-lysine => Dihydrolipoylprotein. [Glycine cleavage system H]-N6-octanoyl-L-lysine + [Fe-S] cluster scaffold protein carrying a [4Fe-4S]2+ cluster + 2 S-Adenosyl-L-methionine + 2 Reduced [2Fe-2S] ferredoxin + 8 H+ <=> Dihydrolipoylprotein + [Fe-S] cluster scaffold protein + 2 Hydrogen sulfide + 4 Fe2+ + 2 L-Methionine + 2 5'-Deoxyadenosine + 2 Oxidized [2Fe-2S] ferredoxin (R12424, EC 2.8.1.8). Catalysed by lipoyl synthase: AAT16_03070.
3) Dihydrolipoylprotein => Enzyme N6-(dihydrolipoyl)lysine. Dihydrolipoylprotein + Lipoyl-carrier protein E2 <=> Glycine cleavage system H + Enzyme N6-(dihydrolipoyl)lysine (R12432, EC 2.3.1.204). Catalysed by lipoyl-[GcvH]:protein N-lipoyltransferase: AAT16_13195.

Further reactions
  [Lipoyl-carrier protein E2]-N6-octanoyl-L-lysine => Enzyme N6-(dihydrolipoyl)lysine. [Lipoyl-carrier protein E2]-N6-octanoyl-L-lysine + [Fe-S] cluster scaffold protein carrying a [4Fe-4S]2+ cluster + 2 S-Adenosyl-L-methionine + 2 Reduced [2Fe-2S] ferredoxin + 8 H+ <=> Enzyme N6-(dihydrolipoyl)lysine + [Fe-S] cluster scaffold protein + 2 Hydrogen sulfide + 4 Fe2+ + 2 L-Methionine + 2 5'-Deoxyadenosine + 2 Oxidized [2Fe-2S] ferredoxin (R12423, EC 2.8.1.8). Catalysed by lipoyl synthase: AAT16_03070.
  Links Enzyme N6-(dihydrolipoyl)lysine + 2-Methylpropanoyl-CoA and [Dihydrolipoyllysine-residue (2-methylpropanoyl)transferase] S-(2-methylpropanoyl)dihydrolipoyllysine. 2-Methylpropanoyl-CoA + Enzyme N6-(dihydrolipoyl)lysine <=> CoA + [Dihydrolipoyllysine-residue (2-methylpropanoyl)transferase] S-(2-methylpropanoyl)dihydrolipoyllysine (R02662, EC 2.3.1.168). Catalysed by 2-oxoisovalerate dehydrogenase E2 component (dihydrolipoyl transacylase): AAT16_07250.
  Links Enzyme N6-(dihydrolipoyl)lysine + (S)-2-Methylbutanoyl-CoA and [Dihydrolipoyllysine-residue (2-methylpropanoyl)transferase] S-(2-methylbutanoyl)dihydrolipoyllysine. (S)-2-Methylbutanoyl-CoA + Enzyme N6-(dihydrolipoyl)lysine <=> CoA + [Dihydrolipoyllysine-residue (2-methylpropanoyl)transferase] S-(2-methylbutanoyl)dihydrolipoyllysine (R03174, EC 2.3.1.168). Catalysed by 2-oxoisovalerate dehydrogenase E2 component (dihydrolipoyl transacylase): AAT16_07250.
  Links Enzyme N6-(dihydrolipoyl)lysine + 3-Methylbutanoyl-CoA and [Dihydrolipoyllysine-residue (2-methylpropanoyl)transferase] S-(3-methylbutanoyl)dihydrolipoyllysine. 3-Methylbutanoyl-CoA + Enzyme N6-(dihydrolipoyl)lysine <=> CoA + [Dihydrolipoyllysine-residue (2-methylpropanoyl)transferase] S-(3-methylbutanoyl)dihydrolipoyllysine (R04097, EC 2.3.1.168). Catalysed by 2-oxoisovalerate dehydrogenase E2 component (dihydrolipoyl transacylase): AAT16_07250.
  2-Oxoglutarate + Thiamin diphosphate => 3-Carboxy-1-hydroxypropyl-ThPP. 2-Oxoglutarate + Thiamin diphosphate <=> 3-Carboxy-1-hydroxypropyl-ThPP + CO2 (R00621, EC 1.2.4.2). Catalysed by 2-oxoglutarate dehydrogenase E1 component: AAT16_07685.
  3-Carboxy-1-hydroxypropyl-ThPP + Enzyme N6-(lipoyl)lysine <=> [Dihydrolipoyllysine-residue succinyltransferase] S-succinyldihydrolipoyllysine + Thiamin diphosphate (R03316, EC 1.2.4.2). Catalysed by 2-oxoglutarate dehydrogenase E1 component: AAT16_07685.
  Links Thiamin diphosphate + 3-Methyl-2-oxobutanoic acid and 2-Methyl-1-hydroxypropyl-ThPP. 3-Methyl-2-oxobutanoic acid + Thiamin diphosphate <=> 2-Methyl-1-hydroxypropyl-ThPP + CO2 (R07599, EC 1.2.4.4). Catalysed by 2-oxoisovalerate dehydrogenase E1 component subunit alpha: AAT16_07240; 2-oxoisovalerate dehydrogenase E1 component subunit beta: AAT16_07245.
  Links 2-Methyl-1-hydroxypropyl-ThPP + Enzyme N6-(lipoyl)lysine and Thiamin diphosphate + [Dihydrolipoyllysine-residue (2-methylpropanoyl)transferase] S-(2-methylpropanoyl)dihydrolipoyllysine. 2-Methyl-1-hydroxypropyl-ThPP + Enzyme N6-(lipoyl)lysine <=> [Dihydrolipoyllysine-residue (2-methylpropanoyl)transferase] S-(2-methylpropanoyl)dihydrolipoyllysine + Thiamin diphosphate (R07600, EC 1.2.4.4). Catalysed by 2-oxoisovalerate dehydrogenase E1 component subunit alpha: AAT16_07240; 2-oxoisovalerate dehydrogenase E1 component subunit beta: AAT16_07245.
  Links Thiamin diphosphate + 4-Methyl-2-oxopentanoate and 3-Methyl-1-hydroxybutyl-ThPP. 4-Methyl-2-oxopentanoate + Thiamin diphosphate <=> 3-Methyl-1-hydroxybutyl-ThPP + CO2 (R07601, EC 1.2.4.4). Catalysed by 2-oxoisovalerate dehydrogenase E1 component subunit alpha: AAT16_07240; 2-oxoisovalerate dehydrogenase E1 component subunit beta: AAT16_07245.
  Links 3-Methyl-1-hydroxybutyl-ThPP + Enzyme N6-(lipoyl)lysine and Thiamin diphosphate + [Dihydrolipoyllysine-residue (2-methylpropanoyl)transferase] S-(3-methylbutanoyl)dihydrolipoyllysine. 3-Methyl-1-hydroxybutyl-ThPP + Enzyme N6-(lipoyl)lysine <=> [Dihydrolipoyllysine-residue (2-methylpropanoyl)transferase] S-(3-methylbutanoyl)dihydrolipoyllysine + Thiamin diphosphate (R07602, EC 1.2.4.4). Catalysed by 2-oxoisovalerate dehydrogenase E1 component subunit alpha: AAT16_07240; 2-oxoisovalerate dehydrogenase E1 component subunit beta: AAT16_07245.
  Links Thiamin diphosphate + (S)-3-Methyl-2-oxopentanoic acid and 2-Methyl-1-hydroxybutyl-ThPP. (S)-3-Methyl-2-oxopentanoic acid + Thiamin diphosphate <=> 2-Methyl-1-hydroxybutyl-ThPP + CO2 (R07603, EC 1.2.4.4). Catalysed by 2-oxoisovalerate dehydrogenase E1 component subunit alpha: AAT16_07240; 2-oxoisovalerate dehydrogenase E1 component subunit beta: AAT16_07245.
  Links 2-Methyl-1-hydroxybutyl-ThPP + Enzyme N6-(lipoyl)lysine and Thiamin diphosphate + [Dihydrolipoyllysine-residue (2-methylpropanoyl)transferase] S-(2-methylbutanoyl)dihydrolipoyllysine. 2-Methyl-1-hydroxybutyl-ThPP + Enzyme N6-(lipoyl)lysine <=> [Dihydrolipoyllysine-residue (2-methylpropanoyl)transferase] S-(2-methylbutanoyl)dihydrolipoyllysine + Thiamin diphosphate (R07604, EC 1.2.4.4). Catalysed by 2-oxoisovalerate dehydrogenase E1 component subunit alpha: AAT16_07240; 2-oxoisovalerate dehydrogenase E1 component subunit beta: AAT16_07245.
  [Dihydrolipoyllysine-residue succinyltransferase] S-glutaryldihydrolipoyllysine => Enzyme N6-(dihydrolipoyl)lysine + Glutaryl-CoA. Glutaryl-CoA + Enzyme N6-(dihydrolipoyl)lysine <=> CoA + [Dihydrolipoyllysine-residue succinyltransferase] S-glutaryldihydrolipoyllysine (R02571, EC 2.3.1.61). Catalysed by 2-oxoglutarate dehydrogenase E2 component (dihydrolipoamide succinyltransferase): AAT16_07690.
  [Dihydrolipoyllysine-residue succinyltransferase] S-succinyldihydrolipoyllysine => Succinyl-CoA + Enzyme N6-(dihydrolipoyl)lysine. Succinyl-CoA + Enzyme N6-(dihydrolipoyl)lysine <=> CoA + [Dihydrolipoyllysine-residue succinyltransferase] S-succinyldihydrolipoyllysine (R02570, EC 2.3.1.61). Catalysed by 2-oxoglutarate dehydrogenase E2 component (dihydrolipoamide succinyltransferase): AAT16_07690.
  (R)-Lipoate => Lipoyl-AMP. ATP + (R)-Lipoate <=> Diphosphate + Lipoyl-AMP (R07770, EC 6.3.1.20). Catalysed by lipoate---protein ligase: AAT16_09460.
  Octanoic acid => [Lipoyl-carrier protein E2]-N6-octanoyl-L-lysine. ATP + Octanoic acid + Lipoyl-carrier protein E2 <=> [Lipoyl-carrier protein E2]-N6-octanoyl-L-lysine + AMP + Diphosphate (R12429, EC 6.3.1.20). Catalysed by lipoate---protein ligase: AAT16_09460.
  (R)-Lipoate => Lipoylprotein. ATP + (R)-Lipoate + Glycine cleavage system H <=> Lipoylprotein + AMP + Diphosphate (R12433, EC 6.3.1.20). Catalysed by lipoate---protein ligase: AAT16_09460.
  Dihydrolipoate => Dihydrolipoyl-AMP. ATP + Dihydrolipoate <=> Dihydrolipoyl-AMP + Diphosphate (R12434). Catalysed by lipoate---protein ligase: AAT16_09460.
  (R)-Lipoate => Enzyme N6-(lipoyl)lysine. ATP + (R)-Lipoate + Lipoyl-carrier protein E2 <=> Enzyme N6-(lipoyl)lysine + AMP + Diphosphate (R12449, EC 6.3.1.20). Catalysed by lipoate---protein ligase: AAT16_09460.

Modules complete in this genome
  Glycine cleavage system (M00621)
  Pyruvate oxidation, pyruvate => acetyl-CoA (M00307)
  Lipoic acid biosynthesis, animals and bacteria, octanoyl-ACP => dihydrolipoyl-H => dihydrolipoyl-E2 (M00883)
